MapMan bin: Protein homeostasis > proteolysis > serine-type peptidase activities > chloroplast Clp-type protease complex > chaperone component ClpD
Species: Solanum lycopersicum
Database: MapMan bin assignment (MapMan store resource 539)
Identifier: 19.4.2.9.5
Parent bin: Protein homeostasis > proteolysis > serine-type peptidase activities > chloroplast Clp-type protease complex

Genes assigned to this bin (1):
- LOC101248184 (chaperone protein ClpD, chloroplastic)
